Organism: Aspergillus novofumigatus IBT 16806. Proteins placed by automatic annotation (unreviewed entries).

Sub-pathway: acetoacetate from (S)-3-hydroxy-3-methylglutaryl-CoA
Step 1 of 1: hydroxymethylglutaryl-CoA lyase (EC 4.1.3.4). Genes: P174DRAFT_515469 (A0A2I1BY95)
  (3S)-3-hydroxy-3-methylglutaryl-CoA = acetoacetate + acetyl-CoA [RHEA:24404]

Not placed at a step:
Other members. Genes: P174DRAFT_456618 (A0A2I1CN74)

Pathway: (S)-3-hydroxy-3-methylglutaryl-CoA degradation (metabolic intermediate metabolism) in Aspergillus novofumigatus IBT 16806.
